Fatty acid synthesis in Sulfitobacter marinus DSM 23422
Subsystem of EMBL GEMs Sulfitobacter marinus DSM 23422, a genome-scale metabolic model of Sulfitobacter marinus DSM 23422. It holds 4 reactions and 2 genes.
The model file names no subsystems; reactions are grouped by the subsystem or pathway that their identifiers have in BiGG, VMH, KEGG or MetaCyc, so a group may be only a fragment of its pathway.

- 3 H+ + Malonyl-[acyl-carrier protein] + 2 NADPH + Octadecanoyl-ACP (n-C18:0ACP) -> Acyl carrier protein + CO2 + H2O + 2 NADP+ + Eicosanoyl-ACP (n-C20:0) in the cytosol. Fatty acid biosynthesis (n-C20:0), no gene assigned.
- Acetyl-CoA + 23 H+ + 8 Malonyl-CoA + 16 NADPH -> 8 CO2 + 9 CoA + 7 H2O + 16 NADP+ + Octadecanoate (n-C18:0) in the cytosol. B-ketoacyl synthetase (octadecanoate) (EC 2.3.1.41), encoded by WP_093915120.1 and WP_093915202.1.
- Acetyl-CoA + 22 H+ + 8 Malonyl-CoA + 15 NADPH -> 8 CO2 + 9 CoA + 7 H2O + 15 NADP+ + Octadecenoate (n-C18:1) in the cytosol. B-ketoacyl synthetase (n-C18:1), encoded by WP_093915120.1 and WP_093915202.1.
- Acetyl-CoA + 19 H+ + 7 Malonyl-CoA + 13 NADPH -> 7 CO2 + 8 CoA + 6 H2O + Hexadecenoate (n-C16:1) + 13 NADP+ in the cytosol. B-ketoacyl synthetase (n-C16:1), encoded by WP_093915120.1 and WP_093915202.1.

Genes: WP_093915120.1, WP_093915202.1